Organism: Enterococcus termitis. Proteins placed by automatic annotation (unreviewed entries).

Sub-pathway: xanthine from guanine
Step 1 of 1: guanine deaminase (EC 3.5.4.3). Genes: BCR25_17420 (A0A1E5GZ98)
  guanine + H2O + H(+) = xanthine + NH4(+) [RHEA:14665]

Pathway: guanine degradation (purine metabolism) in Enterococcus termitis.
